MapMan bin: Protein translocation > chloroplast > inner envelope TIC translocation system > AAA-ATPase motor complex > regulatory component YCF2
Species: Populus trichocarpa
Database: MapMan bin assignment (PLAZA 5.0)
Identifier: 23.1.3.4.2
Parent bin: Protein translocation > chloroplast > inner envelope TIC translocation system > AAA-ATPase motor complex

Genes assigned to this bin (2):
- Potri.019G028400
- LOC127904136 (protein Ycf2)
